Phosphatidylserine biosynthesis in Eptatretus burgeri

Class: Phospholipid metabolism. Proteins placed by automatic annotation (unreviewed entries).

Member: L-serine-phosphatidylethanolamine phosphatidyltransferase (EC 2.7.8.29). Genes: ENSEBUG00000005225.1 (A0A8C4Q0C6)
  a 1,2-diacyl-sn-glycero-3-phosphoethanolamine + L-serine = a 1,2-diacyl-sn-glycero-3-phospho-L-serine + ethanolamine [RHEA:27606]
  1-(1Z-octadecenyl)-2-(4Z,7Z,10Z,13Z,16Z,19Z-docosahexaenoyl)-sn-glycero-3-phosphoethanolamine + L-serine = 1-(1Z-octadecenyl)-2-(4Z,7Z,10Z,13Z,16Z,19Z-docosahexaenoyl)-sn-glycero-3-phospho-L-serine + ethanolamine [RHEA:41496]
  1-octadecanoyl-2-(9Z-octadecenoyl)-sn-glycero-3-phosphoethanolamine + L-serine = 1-octadecanoyl-2-(9Z-octadecenoyl)-sn-glycero-3-phospho-L-serine + ethanolamine [RHEA:40795]
  1-hexadecanoyl-2-(9Z-octadecenoyl)-sn-glycero-3-phosphoethanolamine + L-serine = 1-hexadecanoyl-2-(9Z-octadecenoyl)-sn-glycero-3-phospho-L-serine + ethanolamine [RHEA:41484]
  1-(1Z-octadecenyl)-2-(9Z-octadecenoyl)-sn-glycero-3-phosphoethanolamine + L-serine = 1-(1Z-octadecenyl)-2-(9Z-octadecenoyl)-sn-glycero-3-phospho-L-serine + ethanolamine [RHEA:41600]
  1-octadecanoyl-2-(4Z,7Z,10Z,13Z,16Z,19Z-docosahexaenoyl)-sn-glycero-3-phosphoethanolamine + L-serine = 1-octadecanoyl-2-(4Z,7Z,10Z,13Z,16Z,19Z-docosahexaenoyl)-sn-glycero-3-phosphoserine + ethanolamine [RHEA:41492]
  1-(1Z-octadecenyl)-2-(5Z,8Z,11Z,14Z- eicosatetraenoyl)-sn-glycero-3-phosphoethanolamine + L-serine = 1-(1Z-octadecenyl)-2-(5Z,8Z,11Z,14Z-eicosatetraenoyl)-sn-glycero-3-phospho-L-serine + ethanolamine [RHEA:41604]
  1-hexadecanoyl-2-(4Z,7Z,10Z,13Z,16Z,19Z-docosahexaenoyl)-sn-glycero-3-phosphoethanolamine + L-serine = 1-hexadecanoyl-2-(4Z,7Z,10Z,13Z,16Z,19Z-docosahexaenoyl)-sn-glycero-3-phosphoserine + ethanolamine [RHEA:41488]
  1-octadecanoyl-2-(5Z,8Z,11Z,14Z)-eicosatetraenoyl-sn-glycero-3-phosphoethanolamine + L-serine = 1-octadecanoyl-2-(5Z,8Z,11Z,14Z)-eicosatetraenoyl-sn-glycero-3-phosphoserine + ethanolamine [RHEA:41500]
Member: L-serine-phosphatidylethanolamine phosphatidyltransferase (EC 2.7.8.29). Genes: ENSEBUG00000006615.1 (A0A8C4Q5G9)
  a 1,2-diacyl-sn-glycero-3-phosphoethanolamine + L-serine = a 1,2-diacyl-sn-glycero-3-phospho-L-serine + ethanolamine [RHEA:27606]
  a 1,2-diacyl-sn-glycero-3-phosphocholine + L-serine = a 1,2-diacyl-sn-glycero-3-phospho-L-serine + choline [RHEA:45088]
